Organism: Hyunsoonleella pacifica. Proteins placed by automatic annotation (unreviewed entries).

Sub-pathway: malonyl-CoA from acetyl-CoA
Step 1 of 1: biotin carboxylase (EC 6.3.4.14). Genes: accC (EYD46_08270, A0A4Q9FP13)
  N(6)-biotinyl-L-lysyl-[protein] + hydrogencarbonate + ATP = N(6)-carboxybiotinyl-L-lysyl-[protein] + ADP + phosphate + H(+) [RHEA:13501]
Step 1 of 1: acetyl-CoA carboxytransferase (EC 2.1.3.15). Genes: accA (EYD46_15965, A0A4Q9FII8), accD (EYD46_10455, A0A4Q9FMT1)
  N(6)-carboxybiotinyl-L-lysyl-[protein] + acetyl-CoA = N(6)-biotinyl-L-lysyl-[protein] + malonyl-CoA [RHEA:54728]

Not placed at a step:
Other members. Genes: accC (EYD46_09260, A0A4Q9FMA5)

Pathway: malonyl-CoA biosynthesis (lipid metabolism) in Hyunsoonleella pacifica.
